L-tryptophan biosynthesis in Skermanella stibiiresistens SB22

Class: Amino-acid biosynthesis. Proteins placed by automatic annotation (unreviewed entries).

Sub-pathway: L-tryptophan from chorismate
Step 1 of 5: anthranilate synthase (EC 4.1.3.27). Genes: N825_36420 (W9H5Z2), trpE (N825_20580, W9HEG6)
  chorismate + L-glutamine = anthranilate + pyruvate + L-glutamate + H(+) [RHEA:21732]
Step 2 of 5: anthranilate phosphoribosyltransferase (EC 2.4.2.18). Genes: trpD (N825_23515, W9GW07)
  N-(5-phospho-beta-D-ribosyl)anthranilate + diphosphate = 5-phospho-alpha-D-ribose 1-diphosphate + anthranilate [RHEA:11768]
Step 3 of 5: phosphoribosylanthranilate isomerase (EC 5.3.1.24). Genes: trpF (N825_17360, W9GUV4)
  N-(5-phospho-beta-D-ribosyl)anthranilate = 1-(2-carboxyphenylamino)-1-deoxy-D-ribulose 5-phosphate [RHEA:21540]
Step 4 of 5: indole-3-glycerol-phosphate synthase (EC 4.1.1.48). Genes: trpC (N825_23510, W9GSF9)
  1-(2-carboxyphenylamino)-1-deoxy-D-ribulose 5-phosphate + H(+) = (1S,2R)-1-C-(indol-3-yl)glycerol 3-phosphate + CO2 + H2O [RHEA:23476]
Step 5 of 5: tryptophan synthase (EC 4.2.1.20). Genes: trpB (N825_15135, W9GZU9), trpA (N825_15140, W9H2J6), trpB (N825_04320, W9H4M3)
  (1S,2R)-1-C-(indol-3-yl)glycerol 3-phosphate + L-serine = D-glyceraldehyde 3-phosphate + L-tryptophan + H2O [RHEA:10532]
